FMN biosynthesis in Lachnellula willkommii

Class: Cofactor biosynthesis. Proteins placed by automatic annotation (unreviewed entries).

Sub-pathway: FMN from riboflavin (ATP route)
Step 1 of 1: riboflavin kinase (EC 2.7.1.26). Genes: FMN1 (LAWI1_G004288, A0A559MIX6)
  riboflavin + ATP = FMN + ADP + H(+) [RHEA:14357]
